Pathway: Cyanoamino acid metabolism - Lactobacillus acetotolerans
KEGG pathway lae00460
Organism: Lactobacillus acetotolerans (Prokaryotes > Bacteria > Bacilli > Lactobacillus)
Projected from a reference pathway through KEGG orthologs, so not all of it need apply to this organism.
Class: Metabolism > Metabolism of other amino acids

[Reactions]
* L-Aspartate => L-Asparagine. ATP + L-Aspartate + Ammonia <=> AMP + Diphosphate + L-Asparagine (R00483, EC 6.3.1.1). Catalysed by aspartate--ammonia ligase: LBAT_1546.
* Glycine <=> L-Serine. 5,10-Methylenetetrahydrofolate + Glycine + H2O <=> Tetrahydrofolate + L-Serine (R00945, EC 2.1.2.1). Catalysed by glycine hydroxymethyltransferase: LBAT_0323.
